MapMan bin: Amino acid metabolism > degradation > threonine > threonine aldolase
Species: Capsicum annuum
Database: MapMan bin assignment (PLAZA 5.0)
Identifier: 4.2.5.1
Parent bin: Amino acid metabolism > degradation > threonine

Genes assigned to this bin (4):
- CAN.G1609.6
- CAN.G1609.8
- CAN.G1609.11
- CAN.G1609.7
